Organism: Chara braunii
Source: MapMan bin assignment (PLAZA 5.0)

Genes assigned to this bin (1):
- CBR_g30837

MapMan bin: Coenzyme metabolism > iron-sulfur cluster assembly machinery > plastidial SUF system > transfer phase > assembly factor (IBA57)
Identifier: 7.11.1.2.4
Parent bin: Coenzyme metabolism > iron-sulfur cluster assembly machinery > plastidial SUF system > transfer phase
